# Nutrient uptake > metal homeostasis > copper

Organism: Aquilegia oxysepala
Source: MapMan bin assignment (PLAZA 5.0)

Nutrient uptake > metal homeostasis > copper > regulation (6):
Aqoxy2G00372, Aqoxy4G00497, Aqoxy2G00373, Aqoxy2G03154, Aqoxy6G02821, Aqoxy2G03163

Nutrient uptake > metal homeostasis > copper > uptake transport (5):
Aqoxy1G00784, Aqoxy1G00783, Aqoxy1G03955, Aqoxy1G00782, Aqoxy7G04097

Identifier: 25.4.3
Parent bin: Nutrient uptake > metal homeostasis
Child terms with annotated genes: Nutrient uptake > metal homeostasis > copper > regulation (6); Nutrient uptake > metal homeostasis > copper > uptake transport (5)
